Lipopolysaccharide Biosynthesis / Recycling in Hydrobacter penzbergensis DSM 25353
Subsystem of EMBL GEMs Hydrobacter penzbergensis DSM 25353, a genome-scale metabolic model of Hydrobacter penzbergensis DSM 25353. It holds 46 reactions and 26 genes.
The model file names no subsystems; reactions are grouped by the subsystem or pathway that their identifiers have in BiGG, VMH, KEGG or MetaCyc, so a group may be only a fragment of its pathway.

1. 3-deoxy -D-manno-octulosonic -acid 8-phosphate synthase, EC 2.5.1.55
   D-Arabinose 5-phosphate + H2O + Phosphoenolpyruvate => 3-Deoxy-D-manno-octulosonate 8-phosphate + Phosphate  (cytosol)
   Genes: WP_092726997.1

2. 3-deoxy-manno-octulosonate-8-phosphatase, EC 3.1.3.45
   H2O + 3-Deoxy-D-manno-octulosonate 8-phosphate => 3-Deoxy-D-manno-2-octulosonate + Phosphate  (cytosol)
   Genes: WP_092722541.1

3. 3-deoxy-manno-octulosonate cytidylyltransferase, EC 2.7.7.38
   CTP + 3-Deoxy-D-manno-2-octulosonate => CMP-3-deoxy-D-manno-octulosonate + Diphosphate  (cytosol)
   Genes: WP_092723619.1 or WP_092725806.1

4. 3-deoxy-D-manno-octulosonic acid transferase, EC 2.4.99.12
   CMP-3-deoxy-D-manno-octulosonate + 2,3,2'3'-Tetrakis(beta-hydroxymyristoyl)-D-glucosaminyl-1,6-beta-D-glucosamine 1,4'-bisphosphate => CMP + H+ + KDO-lipid IV(A)  (cytosol)
   Genes: WP_092721578.1

5. 3-deoxy-D-manno-octulosonic acid transferase, EC 2.4.99.13
   CMP-3-deoxy-D-manno-octulosonate + KDO-lipid IV(A) => CMP + H+ + KDO(2)-lipid IV(A)  (cytosol)
   Genes: WP_092721578.1

6. Endotoxin Synthesis (lauroyl transferase), EC 2.3.1.241
   Dodecanoyl-ACP (n-C12:0ACP) + KDO(2)-lipid IV(A) => Acyl carrier protein + KDO(2)-lipid IV(A) with laurate  (cytosol)
   Genes: WP_092723097.1

7. UDP-N-acetylglucosamine acyltransferase, EC 2.3.1.129
   (R)-3-Hydroxytetradecanoyl-[acyl-carrier protein] + UDP-N-acetyl-D-glucosamine <=> Acyl carrier protein + UDP-3-O-(3-hydroxytetradecanoyl)-N-acetylglucosamine  (cytosol)
   Genes: WP_026773935.1 or (WP_026751146.1 and WP_026773935.1)

8. UDP-2-N-acetylglucose-2,3-diamine acyltransferase
   (R)-3-Hydroxytetradecanoyl-[acyl-carrier protein] + UDP-2-N-acetylglucose-2,3-diamine <=> Acyl carrier protein + H+ + UDP-3-N-(3-hydroxytetradecanoyl)-2-N-acetylglucosediamine  (cytosol)
   Genes: WP_026773935.1

9. UDP-3-N-2-N-acetylglucosediamine deacetylase
   H2O + UDP-3-N-(3-hydroxytetradecanoyl)-2-N-acetylglucosediamine => Acetate + UDP-3-N-(3-hydroxytetradecanoyl)-glucose-2,3-diamine  (cytosol)

10. UDP-3-N-(3-hydroxymyristoyl)glucosediamine 2-N-acyltransferase
   (R)-3-Hydroxytetradecanoyl-[acyl-carrier protein] + UDP-3-N-(3-hydroxytetradecanoyl)-glucose-2,3-diamine => Acyl carrier protein + H+ + UDP-2,3-bis(3-hydroxytetradecanoyl)glucosediamine  (cytosol)
   Genes: WP_026773934.1

11. Lipid A disaccaride synthase (glucosediaminyl)
   2,3-Bis(3-hydroxytetradecanoyl)-beta-D-glucosediamine 1-phosphate + UDP-2,3-bis(3-hydroxytetradecanoyl)glucosediamine => H+ + UDP + Lipid A Disaccharide (glucosediaminyl)  (cytosol)
   Genes: WP_092721974.1

12. Tetraacyldisaccharide 4'kinase (glucosediaminyl)
   ATP + Lipid A Disaccharide (glucosediaminyl) => ADP + H+ + 2,3,2'3'-Tetrakis(beta-hydroxymyristoyl)-D-glucosaminyl-1,6-beta-D-glucosediaminyl 1,4'-bisphosphate  (cytosol)
   Genes: WP_092724562.1

13. 3-deoxy-D-manno-octulosonic acid transferase (glucosediaminyl)
   CMP-3-deoxy-D-manno-octulosonate + 2,3,2'3'-Tetrakis(beta-hydroxymyristoyl)-D-glucosaminyl-1,6-beta-D-glucosediaminyl 1,4'-bisphosphate => CMP + H+ + KDO-lipid IV(A) (glucosediaminyl)  (cytosol)
   Genes: WP_092721578.1

14. 3-deoxy-D-manno-octulosonic acid transferase (glucosediaminyl)
   CMP-3-deoxy-D-manno-octulosonate + KDO-lipid IV(A) (glucosediaminyl) => CMP + H+ + KDO(2)-lipid IV(A) (glucosediaminyl)  (cytosol)
   Genes: WP_092721578.1

15. Endotoxin Synthesis (lauroyl transferase) (glucosediaminyl)
   Dodecanoyl-ACP (n-C12:0ACP) + KDO(2)-lipid IV(A) (glucosediaminyl) => Acyl carrier protein + KDO(2)-lipid IV(A) with laurate (glucosediaminyl)  (cytosol)

16. Endotoxin Synthesis (myristoyl transferase) (glucosediaminyl)
   Myristoyl-ACP (n-C14:0ACP) + KDO(2)-lipid IV(A) with laurate (glucosediaminyl) => Acyl carrier protein + KDO(2)-lipid (A) (glucosediaminyl)  (cytosol)

17. Heptosyltransferase I (LPS core synthesis) (glucosediaminyl)
   ADP-L-glycero-D-manno-heptose + KDO(2)-lipid (A) (glucosediaminyl) => ADP + H+ + Heptosyl-kdo2-lipidA (glucosediaminyl)  (cytosol)

18. Heptosyltransferase II (LPS core synthesis) (glucosediaminyl)
   ADP-L-glycero-D-manno-heptose + Heptosyl-kdo2-lipidA (glucosediaminyl) => ADP + H+ + Heptosyl-heptosyl-kdo2-lipidA (glucosediaminyl)  (cytosol)
   Genes: WP_092723509.1

19. Glucosyltransferase (LPS core synthesis) (glucosediamine) (glucosyl-(1->4Hep1)-heptosyl-(1->3)-heptosyl-(1->5)-kdo2-lipidA)
   UDPglucose + Heptosyl-heptosyl-kdo2-lipidA (glucosediaminyl) => H+ + UDP + Glucosyl-heptosyl-heptosyl-kdo2-lipidA (glucosediamine)  (cytosol)

20. Heptosyltransferase (LPS core synthesis) (glucosediamine) (heptosyl-(1->3Hep2)-glucosyl-(1->4Hep1)-heptosyl-(1->3)-heptosyl-(1->5)-kdo2-lipidA)
   ADP-L-glycero-D-manno-heptose + Glucosyl-heptosyl-heptosyl-kdo2-lipidA (glucosediamine) => ADP + H+ + Heptosyl-glucosyl-heptosyl-heptosyl-kdo2-lipidA (glucosediamine)  (cytosol)

21. Geobacter metallireucens modelified lipid A transport via ABC system (periplasm)
   ATP [cytosol] + H2O [cytosol] + Heptosyl-glucosyl-heptosyl-heptosyl-kdo2-lipidA (glucosediamine) [cytosol] => ADP [cytosol] + H+ [cytosol] + Phosphate [cytosol] + Heptosyl-glucosyl-heptosyl-heptosyl-kdo2-lipidA (glucosediamine) [periplasm]
   Genes: WP_092722199.1

22. 4-amino-4-deoxy-L-arabinotransferase (LPS lipid A modification, periplasmic face of membrane))
   Undecaprenyl phosphate-4-amino-4-deoxy-L-arabinose + Heptosyl-glucosyl-heptosyl-heptosyl-kdo2-lipidA (glucosediamine) => Undecaprenyl phosphate + 4-Amino-4-deoxy-L-arabinose modified core oligosaccharide lipid A (G. metallireducens, variant 2)  (periplasm)
   Genes: WP_092726548.1

23. G. metallireducens core lipid A transport via ABC system (periplasm to extracellular)
   ATP [cytosol] + H2O [cytosol] + 4-Amino-4-deoxy-L-arabinose modified core oligosaccharide lipid A (G. metallireducens, variant 2) [periplasm] => ADP [cytosol] + H+ [cytosol] + Phosphate [cytosol] + 4-Amino-4-deoxy-L-arabinose modified core oligosaccharide lipid A (G. metallireducens, variant 2) [extracellular space]

24. Undecaprenyl phosphate transport (cytoplasm to periplasm)
   Undecaprenyl phosphate [periplasm] => Undecaprenyl phosphate [cytosol]

25. UDP-N-2,N-3-di-(3-hydroxyacyl)glucosediamine pyrophosphatase
   H2O + UDP-2,3-bis(3-hydroxytetradecanoyl)glucosediamine => 2 H+ + UMP + 2,3-Bis(3-hydroxytetradecanoyl)-beta-D-glucosediamine 1-phosphate  (cytosol)
   Genes: WP_092723325.1

26. UDP-3-O-acetylglucosamine deacetylase, EC 3.5.1.108
   H2O + UDP-3-O-(3-hydroxytetradecanoyl)-N-acetylglucosamine => Acetate + UDP-3-O-(3-hydroxytetradecanoyl)-D-glucosamine  (cytosol)
   Genes: WP_026769058.1

27. UDP-3-O-(3-hydroxymyristoyl)glucosamine acyltransferase, EC 2.3.1.191
   (R)-3-Hydroxytetradecanoyl-[acyl-carrier protein] + UDP-3-O-(3-hydroxytetradecanoyl)-D-glucosamine => Acyl carrier protein + H+ + UDP-2,3-bis(3-hydroxytetradecanoyl)glucosamine  (cytosol)
   Genes: WP_026773934.1

28. Lipid A disaccaride synthase, EC 2.4.1.182
   2,3-Bis(3-hydroxytetradecanoyl)-beta-D-glucosaminyl 1-phosphate + UDP-2,3-bis(3-hydroxytetradecanoyl)glucosamine => H+ + Lipid A Disaccharide + UDP  (cytosol)
   Genes: WP_092721974.1

29. Tetraacyldisaccharide 4'kinase, EC 2.7.1.130
   ATP + Lipid A Disaccharide => ADP + H+ + 2,3,2'3'-Tetrakis(beta-hydroxymyristoyl)-D-glucosaminyl-1,6-beta-D-glucosamine 1,4'-bisphosphate  (cytosol)
   Genes: WP_092724562.1

30. UDP-sugar hydrolase, EC 3.6.1.54
   H2O + UDP-2,3-bis(3-hydroxytetradecanoyl)glucosamine => 2 H+ + 2,3-Bis(3-hydroxytetradecanoyl)-beta-D-glucosaminyl 1-phosphate + UMP  (cytosol)
   Genes: WP_092723325.1

31. Endotoxin Synthesis (myristoyl transferase), EC 2.3.1.243
   KDO(2)-lipid IV(A) with laurate + Myristoyl-ACP (n-C14:0ACP) => Acyl carrier protein + KDO(2)-lipid (A)  (cytosol)

32. Lipid A transport via ABC system (periplasm)
   ATP [cytosol] + H2O [cytosol] + KDO(2)-lipid (A) [cytosol] => ADP [cytosol] + H+ [cytosol] + Phosphate [cytosol] + KDO(2)-lipid (A) [periplasm]
   Genes: WP_092722199.1 or WP_092723755.1 or WP_092726517.1

33. Phosphoethanolamine transferase (c-C16:1)
   KDO(2)-lipid (A) + Phosphatidylethanolamine (dihexadec-9enoyl, n-C16:1) => 1,2-Diacyl-sn-glycerol (dihexadec-9-enoyl, n-C16:1) + Phosphoethanolamine KDO(2)-lipid (A)  (periplasm)

34. Phosphoethanolamine lipid A transport via ABC system (periplasm to extracellular)
   ATP [cytosol] + H2O [cytosol] + Phosphoethanolamine KDO(2)-lipid (A) [periplasm] => ADP [cytosol] + H+ [cytosol] + Phosphate [cytosol] + Phosphoethanolamine KDO(2)-lipid (A) [extracellular space]

35. Phosphoethanolamine lipid A transport via vector (periplasm to extracellular)
   Phosphoethanolamine KDO(2)-lipid (A) [periplasm] => Phosphoethanolamine KDO(2)-lipid (A) [extracellular space]

36. Phosphoethanolamine transferase (c-C16:1)
   KDO(2)-lipid (A) + Phosphatidylethanolamine (dioctadec-11-enoyl, n-C18:1) => 1,2-Diacyl-sn-glycerol (dioctadec-11-enoyl, n-C18:1) + Phosphoethanolamine KDO(2)-lipid (A)  (periplasm)

37. Sedoheptulose 7-phosphate isomerase, EC 5.3.1.28
   Sedoheptulose 7-phosphate => D-Glycero-D-manno-heptose 7-phosphate  (cytosol)
   Genes: WP_092725940.1

38. D-glycero-D-manno-heptose 7-phosphate kinase
   ATP + D-Glycero-D-manno-heptose 7-phosphate => ADP + D-Glycero-D-manno-heptose 1,7-bisphosphate + H+  (cytosol)
   Genes: WP_092722597.1 or WP_092725167.1

39. D-glycero-D-manno-heptose 1,7-bisphosphate phosphatase
   D-Glycero-D-manno-heptose 1,7-bisphosphate + H2O => D-Glycero-D-manno-heptose 1-phosphate + Phosphate  (cytosol)
   Genes: WP_092725942.1

40. D-glycero-D-manno-hepose 1-phosphate adenyltransferase, EC 2.7.7.70
   ATP + D-Glycero-D-manno-heptose 1-phosphate + H+ => ADP-D-glycero-D-manno-heptose + Diphosphate  (cytosol)
   Genes: WP_092722597.1 or WP_092725167.1

41. ADP-D-glycero-D-manno-heptose epimerase, EC 5.1.3.20
   ADP-D-glycero-D-manno-heptose => ADP-L-glycero-D-manno-heptose  (cytosol)
   Genes: WP_092722004.1

42. UDP-N-acetylglucosamine 3-dehydrogenase, NAD-dependent
   NAD+ + UDP-N-acetyl-D-glucosamine <=> H+ + NADH + UDP-2-acetamido-2-deoxy-alpha-D-ribo-hexopyranos-3-ulose  (cytosol)
   Genes: WP_092725166.1

43. UDP-2-acetamido-2-deoxy-alpha-D-ribo-hexopyranos-3-ulose 3-aminotransferase
   L-Glutamate + UDP-2-acetamido-2-deoxy-alpha-D-ribo-hexopyranos-3-ulose <=> 2-Oxoglutarate + UDP-2-N-acetylglucose-2,3-diamine  (cytosol)
   Genes: WP_092721942.1

44. UDP-4''-ketopentose:UDP-4-amino-4-deoxy-L-arabinose aminotransferase, EC 2.6.1.87
   L-Glutamate + UDP-4-keto-pyranose <=> 2-Oxoglutarate + Uridine 5''-diphospho-{beta}-4-deoxy-4-amino-L-arabinose  (cytosol)
   Genes: WP_092723606.1

45. UDP-glucuronate C-4'' decarboxylase, EC 1.1.1.305
   NAD+ + UDP-D-glucuronate => CO2 + NADH + UDP-4-keto-pyranose  (cytosol)

46. Transport (cytoplasm to periplasm)
   Undecaprenyl phosphate-4-amino-4-deoxy-L-arabinose [cytosol] => Undecaprenyl phosphate-4-amino-4-deoxy-L-arabinose [periplasm]